L-cysteine biosynthesis in Aureobasidium melanogenum CBS 110374

Class: Amino-acid biosynthesis. Proteins placed by automatic annotation (unreviewed entries).

Sub-pathway: L-cysteine from L-homocysteine and L-serine
Step 1 of 2: cystathionine beta-synthase (EC 4.2.1.22). Genes: M437DRAFT_43990 (A0A074WQN2)
  L-homocysteine + L-serine = L,L-cystathionine + H2O [RHEA:10112]
